Oxidative phosphorylation in Mycetocola reblochoni REB411

Class: Energy metabolism. Proteins placed by automatic annotation (unreviewed entries).

Member: cytochrome-c oxidase (EC 7.1.1.9). Genes: FM119_05735 (A0A1R4J6Q1)
  4 Fe(II)-[cytochrome c] + O2 + 8 H(+)(in) = 4 Fe(III)-[cytochrome c] + 2 H2O + 4 H(+)(out) [RHEA:11436]
